Phagosome - Diachasma alloeum
KEGG pathway dam04145
Organism: Diachasma alloeum (Eukaryotes > Animals > Insects > Hymenoptera)
Genes are placed on KEGG's reference pathway by orthology. The organism may not use every step.
Class: Cellular Processes > Transport and catabolism

Interactions and regulation (reference wiring, genes placed by orthology)
- Key: -> activation, -| inhibition, => induced expression, =| repressed expression, --- binding, -+- dissociation, ..> indirect effect, -/- lost interaction, ... state change.
- Rab5 --- Pi3K59F
- the complex of Dhc64C group (Dhc64C, btv, sw, Dlic) + Rab7 --- the complex of 107036480 [TUBA] group (107036480 [TUBA], 107037236 [TUBA], 107045934 [TUBA], 107040787 [TUBA]) + 107042041 [TUBB] group (107042041 [TUBB], 107042264 [TUBB], 107042275 [TUBB], 107042285 [TUBB], 107043486 [TUBB], 107045084 [TUBB], 107045131 [TUBB])
- 107036480 [TUBA] group --- 107042041 [TUBB] group

Genes
- Syx7 (107046106): syntaxin-7 [K08488]
- Arp1 (107048773): actin-5C [K05692]
- Syx18 (107036742): syntaxin-18 [K08492]
- Sec22 (107048272): vesicle-trafficking protein SEC22b-B [K08517]
- Rab5 (107048280): ras-related protein Rab-5B isoform X1 [K07888]
- Pi3K59F (107041811): phosphatidylinositol 3-kinase catalytic subunit type 3 isoform X1 [K00914; EC 2.7.1.137]
- Hrs (107038748): hepatocyte growth factor-regulated tyrosine kinase substrate [K12182]
- 107047862: V-type proton ATPase catalytic subunit A [K02145; EC 7.1.2.2]
- 107038844: V-type proton ATPase catalytic subunit A [K02145; EC 7.1.2.2]
- Vha55 (107038370): V-type proton ATPase subunit B [K02147]
- Vha44 (107037899): V-type proton ATPase subunit C [K02148]
- Vha36-1 (107042187): V-type proton ATPase subunit D [K02149]
- Vha26 (107037574): V-type proton ATPase subunit E [K02150]
- Vha14-1 (107040654): V-type proton ATPase subunit F [K02151]
- Vha13 (107038537): V-type proton ATPase subunit G [K02152]
- 107040631: V-type proton ATPase subunit e 2 [K02153]
- Vha100-1 (107046667): V-type proton ATPase 116 kDa subunit a isoform X1 [K02154]
- Vha100-2 (107048790): V-type proton ATPase 116 kDa subunit a isoform X1 [K02154]
- VhaAC39-1 (107048144): V-type proton ATPase subunit d [K02146]
- VhaSFD (107048258): V-type proton ATPase subunit H isoform X1 [K02144]
- Vha16 (107037488): V-type proton ATPase 16 kDa proteolipid subunit [K02155]
- VhaPPA1-1 (107041868): V-type proton ATPase 21 kDa proteolipid subunit [K03661]
- 107038412: uncharacterized protein LOC107038412 [K03662]
- Rab7 (107035451): ras-related protein rab7 [K07897; EC 3.6.5.2]
- Dhc64C (107037885): dynein heavy chain, cytoplasmic isoform X1 [K10413]
- btv (107042599): cytoplasmic dynein 2 heavy chain 1 [K10414]
- sw (107045804): cytoplasmic dynein 1 intermediate chain isoform X1 [K10415]
- Dlic (107048256): cytoplasmic dynein 1 light intermediate chain 1 isoform X1 [K10416]
- 107036480: tubulin alpha-1 chain isoform X1 [K07374]
- 107037236: tubulin alpha chain [K07374]
- 107045934: tubulin alpha chain isoform X1 [K07374]
- 107040787: tubulin alpha-1 chain [K07374]
- 107042041: tubulin beta chain [K07375]
- 107042264: tubulin beta chain [K07375]
- 107042275: tubulin beta-1 chain [K07375]
- 107042285: tubulin beta chain [K07375]
- 107043486: tubulin beta chain [K07375]
- 107045084: tubulin beta-4B chain-like [K07375]
- 107045131: tubulin beta chain [K07375]
- Lamp1 (107038854): lysosome-associated membrane glycoprotein 1 [K06528]
- fab1 (107043134): 1-phosphatidylinositol 3-phosphate 5-kinase [K00921; EC 2.7.1.150]
- Nos (107044602): nitric oxide synthase, salivary gland [K13240; EC 1.14.13.39]
- 107043635: cathepsin L1 [K01365; EC 3.4.22.15]
- CtsL1 (107045325): cathepsin L [K01365; EC 3.4.22.15]
- Sec61alpha (107040572): protein transport protein Sec61 subunit alpha [K10956]
- Sec61beta (107041580): protein transport protein Sec61 subunit beta [K09481]
- Calr (107041638): calreticulin isoform X1 [K08057]
- 107043906: calnexin isoform X1 [K08054]
- 107036290: integrin beta-PS [K05719]
- mys (107042640): integrin beta-PS [K05719]
- Tsp (107048071): cartilage oligomeric matrix protein isoform X1 [K04659]
- 107036910: uncharacterized protein LOC107036910 [K06560]
- emp (107035780): scavenger receptor class B member 1 isoform X1 [K13885]
- 107043459: ras-like GTP-binding protein RhoL isoform X1 [K04392]
- Rac1 (107036483): ras-related protein Rac1 [K04392]
- Mtl (107040523): ras-related C3 botulinum toxin substrate 1 [K04392]
